DNA replication in Ketogulonicigenium robustum

Class: Genetic information processing. Proteins placed by automatic annotation (unreviewed entries).

Member: ribonucleoside-diphosphate reductase (EC 1.17.4.1). Genes: nrdB (BVG79_01336, A0A1W6NZJ4), nrdE (BVG79_01335, A0A1W6NZT3)
  a 2'-deoxyribonucleoside 5'-diphosphate + [thioredoxin]-disulfide + H2O = a ribonucleoside 5'-diphosphate + [thioredoxin]-dithiol [RHEA:23252]
